Organism: Marisediminicola antarctica. Proteins placed by automatic annotation (unreviewed entries).

Sub-pathway: UDP-alpha-D-glucuronate from UDP-alpha-D-glucose
Step 1 of 1: UDP-glucose 6-dehydrogenase (EC 1.1.1.22). Genes: BHD05_09945 (A0A7L5AH80), BHD05_00005 (A0A7L5AM02)
  UDP-alpha-D-glucose + 2 NAD(+) + H2O = UDP-alpha-D-glucuronate + 2 NADH + 3 H(+) [RHEA:23596]

Pathway: UDP-alpha-D-glucuronate biosynthesis (nucleotide-sugar biosynthesis) in Marisediminicola antarctica.
